Nitrate reduction (assimilation) in Acinetobacter wuhouensis

Class: Nitrogen metabolism. Proteins placed by automatic annotation (unreviewed entries).

Other members. Genes: nirB (EXU28_08025, A0A4Q7AHK1)
